Gluconeogenesis in Neptunomonas marina

Class: Carbohydrate biosynthesis. Proteins placed by automatic annotation (unreviewed entries).

Member: pyruvate, water dikinase (EC 2.7.9.2). Genes: EOE65_03575 (A0A437QE90)
  pyruvate + ATP + H2O = phosphoenolpyruvate + AMP + phosphate + 2 H(+) [RHEA:11364]
Member: glucose-6-phosphate isomerase (EC 5.3.1.9). Genes: pgi (EOE65_12490, A0A437Q7U3)
  alpha-D-glucose 6-phosphate = beta-D-fructose 6-phosphate [RHEA:11816]
Member: triose-phosphate isomerase (EC 5.3.1.1). Genes: tpiA (EOE65_17140, A0A437Q3Y3)
  D-glyceraldehyde 3-phosphate = dihydroxyacetone phosphate [RHEA:18585]
Member: phosphoenolpyruvate carboxykinase (ATP) (EC 4.1.1.49). Genes: pckA (EOE65_14475, A0A437Q5H3)
  oxaloacetate + ATP = phosphoenolpyruvate + ADP + CO2 [RHEA:18617]
